A KEGG organism pathway
Organism: Hymenobacter swuensis (Prokaryotes > Bacteria > Bacteroidota > Hymenobacter)
Derived from the reference map by orthology, which does not show that the pathway is active here.

Reactions
(S)-3-Hydroxyhexadecanoyl-CoA <=> 3-Oxopalmitoyl-CoA. (S)-3-Hydroxyhexadecanoyl-CoA + NAD+ <=> 3-Oxopalmitoyl-CoA + NADH + H+ (R04737, EC 1.1.1.35). Catalysed by 3-hydroxyacyl-CoA dehydrogenase: Hsw_0376.
3-Oxopalmitoyl-CoA <=> Tetradecanoyl-CoA + Acetyl-CoA. Tetradecanoyl-CoA + Acetyl-CoA <=> CoA + 3-Oxopalmitoyl-CoA (R03991, EC 2.3.1.16). Catalysed by acetyl-CoA acyltransferase: Hsw_0378.
(S)-3-Hydroxytetradecanoyl-CoA <=> 3-Oxotetradecanoyl-CoA. (S)-3-Hydroxytetradecanoyl-CoA + NAD+ <=> 3-Oxotetradecanoyl-CoA + NADH (R04739, EC 1.1.1.35). Catalysed by 3-hydroxyacyl-CoA dehydrogenase: Hsw_0376.
3-Oxotetradecanoyl-CoA <=> Lauroyl-CoA + Acetyl-CoA. Lauroyl-CoA + Acetyl-CoA <=> CoA + 3-Oxotetradecanoyl-CoA (R03858, EC 2.3.1.16). Catalysed by acetyl-CoA acyltransferase: Hsw_0378.
(S)-3-Hydroxydodecanoyl-CoA <=> 3-Oxododecanoyl-CoA. (S)-3-Hydroxydodecanoyl-CoA + NAD+ <=> 3-Oxododecanoyl-CoA + NADH + H+ (R04741, EC 1.1.1.35). Catalysed by 3-hydroxyacyl-CoA dehydrogenase: Hsw_0376.
3-Oxododecanoyl-CoA <=> Decanoyl-CoA + Acetyl-CoA. Decanoyl-CoA + Acetyl-CoA <=> CoA + 3-Oxododecanoyl-CoA (R04742, EC 2.3.1.16). Catalysed by acetyl-CoA acyltransferase: Hsw_0378.
(S)-Hydroxydecanoyl-CoA <=> 3-Oxodecanoyl-CoA. (S)-Hydroxydecanoyl-CoA + NAD+ <=> 3-Oxodecanoyl-CoA + NADH + H+ (R04743, EC 1.1.1.35). Catalysed by 3-hydroxyacyl-CoA dehydrogenase: Hsw_0376.
3-Oxodecanoyl-CoA <=> Octanoyl-CoA + Acetyl-CoA. Octanoyl-CoA + Acetyl-CoA <=> CoA + 3-Oxodecanoyl-CoA (R03778, EC 2.3.1.16). Catalysed by acetyl-CoA acyltransferase: Hsw_0378.
(S)-3-Hydroxyoctanoyl-CoA <=> 3-Oxooctanoyl-CoA. (S)-3-Hydroxyoctanoyl-CoA + NAD+ <=> 3-Oxooctanoyl-CoA + NADH + H+ (R04745, EC 1.1.1.35). Catalysed by 3-hydroxyacyl-CoA dehydrogenase: Hsw_0376.
3-Oxooctanoyl-CoA <=> Hexanoyl-CoA + Acetyl-CoA. Hexanoyl-CoA + Acetyl-CoA <=> CoA + 3-Oxooctanoyl-CoA (R04747, EC 2.3.1.16). Catalysed by acetyl-CoA acyltransferase: Hsw_0378.
(S)-Hydroxyhexanoyl-CoA <=> 3-Oxohexanoyl-CoA. (S)-Hydroxyhexanoyl-CoA + NAD+ <=> 3-Oxohexanoyl-CoA + NADH + H+ (R04748, EC 1.1.1.35). Catalysed by 3-hydroxyacyl-CoA dehydrogenase: Hsw_0376.
3-Oxohexanoyl-CoA <=> Butanoyl-CoA + Acetyl-CoA. Acetyl-CoA + Butanoyl-CoA <=> CoA + 3-Oxohexanoyl-CoA (R01177, EC 2.3.1.16, 2.3.1.9). Catalysed by acetyl-CoA C-acetyltransferase: Hsw_2635; acetyl-CoA acyltransferase: Hsw_0378.
(S)-3-Hydroxybutanoyl-CoA <=> Acetoacetyl-CoA. (S)-3-Hydroxybutanoyl-CoA + NAD+ <=> Acetoacetyl-CoA + NADH + H+ (R01975, EC 1.1.1.35). Catalysed by 3-hydroxyacyl-CoA dehydrogenase: Hsw_0376.
Acetoacetyl-CoA <=> Acetyl-CoA. 2 Acetyl-CoA <=> CoA + Acetoacetyl-CoA (R00238, EC 2.3.1.16, 2.3.1.9). Catalysed by acetyl-CoA C-acetyltransferase: Hsw_2635; acetyl-CoA acyltransferase: Hsw_0378.
Hexadecanoic acid <=> Palmitoyl-CoA. ATP + Hexadecanoic acid + CoA <=> AMP + Palmitoyl-CoA + Diphosphate (R01280, EC 6.2.1.3). Catalysed by long-chain-fatty-acid---CoA ligase: Hsw_0373, Hsw_2359.
Glutaryl-CoA => Crotonoyl-CoA. Glutaryl-CoA + FAD <=> FADH2 + Crotonoyl-CoA + CO2 (R02487, EC 1.3.8.6). Catalysed by glutaryl-CoA dehydrogenase: Hsw_3475.
Primary alcohol <=> Aldehyde. Primary alcohol + NAD+ <=> Aldehyde + NADH + H+ (R00623, EC 1.1.1.1). Catalysed by alcohol dehydrogenase, propanol-preferring: Hsw_PA0023.
Aldehyde <=> Fatty acid. Aldehyde + NAD+ + H2O <=> Fatty acid + NADH + H+ (R00631, EC 1.2.1.3). Catalysed by aldehyde dehydrogenase (NAD+): Hsw_3846.

The pathway described above: Fatty acid degradation - Hymenobacter swuensis
KEGG pathway hsw00071
Class: Metabolism > Lipid metabolism

Modules complete in this genome
beta-Oxidation, acyl-CoA synthesis (M00086)
